One subsystem of AGORA2 Rubrobacter xylanophilus DSM 9941, a genome-scale metabolic model of Rubrobacter xylanophilus DSM 9941, version 2.01: 18 reactions and 2 genes.

1. Hydrolysis of L-alanyl-L-aspartate, EC 3.4.11.23
   L-alanyl-L-aspartate + H2O ⇌ L-alanine + L-aspartate  (cytosol)
   Genes: RXYL_RS10710 or RXYL_RS05720

2. Hydrolysis of L-alanyl-L-glutamine, EC 3.4.11.23
   L-alanyl-L-glutamine + H2O ⇌ L-alanine + L-glutamine  (cytosol)
   Genes: RXYL_RS10710 or RXYL_RS05720

3. Hydrolysis of L-alanyl-L-glutamate, EC 3.4.11.23
   L-alanyl-L-glutamate + H2O ⇌ L-alanine + L-glutamate  (cytosol)
   Genes: RXYL_RS10710 or RXYL_RS05720

4. Hydrolysis of L-alanylglycine, EC 3.4.11.23
   L-alanylglycine + H2O ⇌ L-alanine + Glycine  (cytosol)
   Genes: RXYL_RS10710 or RXYL_RS05720

5. Hydrolysis of L-alanyl-L-histidine, EC 3.4.11.23
   L-alanyl-L-histidine + H2O ⇌ L-alanine + L-histidine  (cytosol)
   Genes: RXYL_RS10710 or RXYL_RS05720

6. Hydrolysis of L-alanyl-L-leucine, EC 3.4.11.23
   L-alanyl-L-leucine + H2O ⇌ L-alanine + L-leucine  (cytosol)
   Genes: RXYL_RS10710 or RXYL_RS05720

7. Hydrolysis of L-alanyl-L-threonine, EC 3.4.11.23
   L-alanyl-L-threonine + H2O ⇌ L-alanine + L-threonine  (cytosol)
   Genes: RXYL_RS10710 or RXYL_RS05720

8. Hydrolysis of L-methionyl-L-alanine, EC 3.4.11.23
   H2O + L-methionyl-L-alanine ⇌ L-alanine + L-methionine  (cytosol)
   Genes: RXYL_RS10710 or RXYL_RS05720

9. Hydrolysis of Glycyl-L-methionine, EC 3.4.11.23
   Glycyl-L-methionine + H2O ⇌ Glycine + L-methionine  (cytosol)
   Genes: RXYL_RS10710 or RXYL_RS05720

10. Hydrolysis of Glycyl-L-asparagine, EC 3.4.11.23
   Glycyl-L-asparagine + H2O ⇌ L-asparagine + Glycine  (cytosol)
   Genes: RXYL_RS10710 or RXYL_RS05720

11. Hydrolysis of Glycyl-L-aspartate, EC 3.4.11.23
   Glycyl-L-aspartate + H2O ⇌ L-aspartate + Glycine  (cytosol)
   Genes: RXYL_RS10710 or RXYL_RS05720

12. Hydrolysis of Glycyl-L-glutamine, EC 3.4.11.23
   Glycyl-L-glutamine + H2O ⇌ L-glutamine + Glycine  (cytosol)
   Genes: RXYL_RS10710 or RXYL_RS05720

13. Hydrolysis of Glycyl-L-glutamate, EC 3.4.11.23
   Glycyl-L-glutamate + H2O ⇌ L-glutamate + Glycine  (cytosol)
   Genes: RXYL_RS10710 or RXYL_RS05720

14. Hydrolysis of Glycylleucine, EC 3.4.11.2
   Glycylleucine + H2O ⇌ Glycine + L-leucine  (cytosol)
   Genes: RXYL_RS10710 or RXYL_RS05720

15. Hydrolysis of Glycylphenylalanine, EC 3.4.11.2
   Glycylphenylalanine + H2O ⇌ Glycine + L-phenylalanine  (cytosol)
   Genes: RXYL_RS10710 or RXYL_RS05720

16. Hydrolysis of Prolylglycine, EC 3.4.13.18
   Glycylproline + H2O ⇌ Glycine + L-proline  (cytosol)
   Genes: RXYL_RS10710 or RXYL_RS05720

17. Hydrolysis of Glycyl-L-tyrosine, EC 3.4.11.23
   Glycyl-L-tyrosine + H2O ⇌ Glycine + L-tyrosine  (cytosol)
   Genes: RXYL_RS10710 or RXYL_RS05720

18. Gly-Cys aminopeptidase
   Gly-Cys + H2O → L-cysteine + Glycine  (cytosol)
   Genes: RXYL_RS10710 or RXYL_RS05720

Subsystem: Peptide metabolism